Organism: Lapillicoccus jejuensis. Proteins placed by automatic annotation (unreviewed entries).

Member: glycerol-3-phosphate dehydrogenase [NAD(P)(+)] (EC 1.1.1.94); glycerol-3-phosphate dehydrogenase (NAD(+)) (EC 1.1.1.8). Genes: gpsA (FB458_2892, A0A542E370)
  sn-glycerol 3-phosphate + NAD(+) = dihydroxyacetone phosphate + NADH + H(+) [RHEA:11092]
  sn-glycerol 3-phosphate + NADP(+) = dihydroxyacetone phosphate + NADPH + H(+) [RHEA:11096]

Pathway: glycerophospholipid metabolism (membrane lipid metabolism) in Lapillicoccus jejuensis.
